Cysteine biosynthesis in Neorhizobium galegae bv. orientalis HAMBI 540

Genome GCF_000731315.1 (Alphaproteobacteria); 6 of 8 orthologous groups present.

- CysN, Sulfate adenylyltransferase large subunit (COG2895; EC 2.7.7.4): RG540_RS03400 (WP_038584557.1, 499 aa), RG540_RS24975 (WP_041364550.1, 635 aa)
- CysC, Adenylylsulfate kinase (COG0529; EC 2.7.1.25): RG540_RS24975 (WP_041364550.1, 635 aa)
- CysH, Phosphoadenylyl sulfate (PAPS) reductase (COG0175; EC 1.8.4.8): RG540_RS03405 (WP_038584558.1, 317 aa), RG540_RS03410 (WP_038584562.1, 256 aa), RG540_RS24980 (WP_041366308.1, 305 aa)
- CysI, Sulfite reductase beta subunit (hemoprotein) (COG0155; EC 1.8.1.2): RG540_RS08005 (WP_038586437.1, 557 aa), RG540_RS19590 (WP_038591387.1, 437 aa)
- CysE, Serine acetyltransferase (COG1045; EC 2.3.1.30): RG540_RS07715 (WP_038586319.1, 273 aa), RG540_RS17125 (WP_244446580.1, 189 aa)
- CysK, Cysteine synthase (COG0031; EC 2.5.1.47): RG540_RS07075 (WP_038593251.1, 345 aa), RG540_RS22360 (WP_038592663.1, 322 aa)
Not found in this genome: MET3 (COG2046), CysJ (COG0369)
